ecModel (Yeast-Species-GEMs, ec_Eremothecium_sinecaudum_GEM): 2-Oxocarboxylic acid metabolism
Organism: Eremothecium sinecaudum
81 reactions and 32 genes.

1. homocitrate synthase, EC 2.3.3.14
   2-oxoglutarate + acetyl-CoA + H2O => CoA + H+ + homocitrate  (nucleus)
   Genes: LYS21 [A0A0X8HRH2_9SACH] or LYS20 [YDL182W]

2. isocitrate dehydrogenase (NADP+), peroxisomal, EC 1.1.1.42
   isocitrate + NADP(+) => 2-oxoglutarate + CO2 + NADPH  (peroxisome)
   Genes: IDP3 [YNL009W]

3. aspartate transaminase (No1)
   2-oxoglutarate [peroxisome] + L-aspartate [peroxisome] + 8.6266e-07 prot_A0A0X8HUJ6 [cytoplasm] => L-glutamate [peroxisome] + oxaloacetate [peroxisome]
   Genes: AAT2 [A0A0X8HUJ6_9SACH]

4. tyrosine transaminase (No1)
   3-(4-hydroxyphenyl)pyruvate [peroxisome] + L-glutamate [peroxisome] + 4.1459e-07 prot_A0A0X8HUJ6 [cytoplasm] => 2-oxoglutarate [peroxisome] + L-tyrosine [peroxisome]
   Genes: AAT2 [A0A0X8HUJ6_9SACH]

5. L-erythro-4-hydroxyglutamate:2-oxoglutarate aminotransferase (No1)
   2-oxoglutarate [peroxisome] + erythro-4-hydroxy-L-glutamic acid [peroxisome] + 8.6266e-07 prot_A0A0X8HUJ6 [cytoplasm] => 4-hydroxy-2-oxoglutarate [peroxisome] + L-glutamate [peroxisome]
   Genes: AAT2 [A0A0X8HUJ6_9SACH]

6. aspartate transaminase (reversible) (No1)
   L-glutamate [peroxisome] + oxaloacetate [peroxisome] + 4.8393e-07 prot_A0A0X8HUJ6 [cytoplasm] => 2-oxoglutarate [peroxisome] + L-aspartate [peroxisome]
   Genes: AAT2 [A0A0X8HUJ6_9SACH]

7. citrate synthase, peroxisomal, EC 2.3.3.16
   acetyl-CoA + H2O + oxaloacetate => citrate + CoA + H+  (peroxisome)
   Genes: CIT2 [YCR005C]

8. 2-oxo-4-methyl-3-carboxypentanoate decarboxylation (No1)
   (2S)-2-isopropyl-3-oxosuccinate [mitochondrion] + H+ [mitochondrion] + 2.2474e-07 prot_A0A0X8HUY9 [cytoplasm] => 4-methyl-2-oxopentanoate [mitochondrion] + CO2 [mitochondrion]
   Genes: BAT1 [A0A0X8HUY9_9SACH]

9. leucine transaminase (reversible) (No1)
   4-methyl-2-oxopentanoate [mitochondrion] + L-glutamate [mitochondrion] + 2.584e-07 prot_A0A0X8HUY9 [cytoplasm] => 2-oxoglutarate [mitochondrion] + L-leucine [mitochondrion]
   Genes: BAT1 [A0A0X8HUY9_9SACH]

10. L-alanine transaminase, EC 2.6.1.2
   2-oxoglutarate + L-alanine => L-glutamate + pyruvate  (mitochondrion)
   Genes: AW171_hschr2447 [A0A120K115_9SACH]

11. aspartate transaminase, EC 2.6.1.1
   L-glutamate + oxaloacetate => 2-oxoglutarate + L-aspartate  (mitochondrion)
   Genes: AAT1 [A0A125RDX8_9SACH]

12. L-erythro-4-hydroxyglutamate:2-oxoglutarate aminotransferase, EC 2.6.1.1
   2-oxoglutarate + erythro-4-hydroxy-L-glutamic acid => 4-hydroxy-2-oxoglutarate + L-glutamate  (mitochondrion)
   Genes: AAT1 [A0A125RDX8_9SACH]

13. L-alanine transaminase (reversible), EC 2.6.1.2
   L-glutamate + pyruvate => 2-oxoglutarate + L-alanine  (mitochondrion)
   Genes: AW171_hschr2447 [A0A120K115_9SACH]

14. homocitrate synthase, EC 2.3.3.14
   2-oxoglutarate + acetyl-CoA + H2O => CoA + H+ + homocitrate  (mitochondrion)
   Genes: LYS21 [A0A0X8HRH2_9SACH] or LYS20 [YDL182W]

15. 2-methylcitrate dehydratase (No1)
   homocitrate [mitochondrion] + 0.00011111 prot_A0A0X8HT56 [cytoplasm] => but-1-ene-1,2,4-tricarboxylic acid [mitochondrion] + H2O [mitochondrion]
   Genes: LYS4 [A0A0X8HT56_9SACH]

16. homoacontinate hydratase (arm)
   but-1-ene-1,2,4-tricarboxylic acid + H2O => pmet_r_0542  (mitochondrion)
   Genes: ACO2 [A0A109UYG4_9SACH] or LYS4 [A0A0X8HT56_9SACH]

17. homoacontinate hydratase (No1)
   pmet_r_0542 [mitochondrion] + 0.00037037 prot_A0A109UYG4 [cytoplasm] => homoisocitrate [mitochondrion]
   Genes: ACO2 [A0A109UYG4_9SACH]

18. homoisocitrate dehydrogenase, EC 1.1.1.87
   homoisocitrate + NAD => 2-oxoadipic acid + CO2 + H+ + NADH  (mitochondrion)
   Genes: LYS12 [A0A0X8HSA5_9SACH]

19. homoacontinate hydratase (reversible) (arm)
   homoisocitrate => pmet_r_0542_REV  (mitochondrion)
   Genes: ACO2 [A0A109UYG4_9SACH] or LYS4 [A0A0X8HT56_9SACH]

20. homoacontinate hydratase (reversible) (No1)
   1.382e-10 prot_A0A109UYG4 [cytoplasm] + pmet_r_0542_REV [mitochondrion] => but-1-ene-1,2,4-tricarboxylic acid [mitochondrion] + H2O [mitochondrion]
   Genes: ACO2 [A0A109UYG4_9SACH]

21. 2-methylcitrate dehydratase (reversible) (No1)
   but-1-ene-1,2,4-tricarboxylic acid [mitochondrion] + H2O [mitochondrion] + 0.00011111 prot_A0A0X8HT56 [cytoplasm] => homocitrate [mitochondrion]
   Genes: LYS4 [A0A0X8HT56_9SACH]

22. homoacontinate hydratase (reversible) (No2)
   0.00011111 prot_A0A0X8HT56 [cytoplasm] + pmet_r_0542_REV [mitochondrion] => but-1-ene-1,2,4-tricarboxylic acid [mitochondrion] + H2O [mitochondrion]
   Genes: LYS4 [A0A0X8HT56_9SACH]

23. homoacontinate hydratase (No2)
   0.00011111 prot_A0A0X8HT56 [cytoplasm] + pmet_r_0542 [mitochondrion] => homoisocitrate [mitochondrion]
   Genes: LYS4 [A0A0X8HT56_9SACH]

24. isoleucine transaminase (No1)
   2-oxoglutarate [mitochondrion] + L-isoleucine [mitochondrion] + 2.584e-07 prot_A0A0X8HUY9 [cytoplasm] => (S)-3-methyl-2-oxopentanoate [mitochondrion] + L-glutamate [mitochondrion]
   Genes: BAT1 [A0A0X8HUY9_9SACH]

25. isoleucine transaminase (reversible) (No1)
   (S)-3-methyl-2-oxopentanoate [mitochondrion] + L-glutamate [mitochondrion] + 2.584e-07 prot_A0A0X8HUY9 [cytoplasm] => 2-oxoglutarate [mitochondrion] + L-isoleucine [mitochondrion]
   Genes: BAT1 [A0A0X8HUY9_9SACH]

26. leucine transaminase (No1)
   2-oxoglutarate [mitochondrion] + L-leucine [mitochondrion] + 3.0933e-07 prot_A0A0X8HUY9 [cytoplasm] => 4-methyl-2-oxopentanoate [mitochondrion] + L-glutamate [mitochondrion]
   Genes: BAT1 [A0A0X8HUY9_9SACH]

27. N-acteylglutamate synthase (No1)
   acetyl-CoA [mitochondrion] + L-glutamate [mitochondrion] + 0.0012626 prot_A0A109UY42 [cytoplasm] => CoA [mitochondrion] + H+ [mitochondrion] + N-acetyl-L-glutamate [mitochondrion]
   Genes: ARG2 [A0A109UY42_9SACH]

28. acetylglutamate kinase, EC 1.2.1.38, 2.7.2.8
   ATP + N-acetyl-L-glutamate => ADP + N-acetyl-L-gamma-glutamyl phosphate  (mitochondrion)
   Genes: ARG5,6 [A0A0X8HR90_9SACH]

29. N-acetyl-g-glutamyl-phosphate reductase, EC 1.2.1.38, 2.7.2.8
   H+ + N-acetyl-L-gamma-glutamyl phosphate + NADPH => 2-acetamido-5-oxopentanoate + NADP(+) + phosphate  (mitochondrion)
   Genes: ARG5,6 [A0A0X8HR90_9SACH]

30. isocitrate dehydrogenase (No1)
   isocitrate [mitochondrion] + NADP(+) [mitochondrion] + 4.7646e-06 prot_A0A0X8HRE4 [cytoplasm] => 2-oxoglutarate [mitochondrion] + CO2 [mitochondrion] + NADPH [mitochondrion]
   Genes: IDP1 [A0A0X8HRE4_9SACH]

31. valine transaminase, mitochondiral (No1)
   2-oxoglutarate [mitochondrion] + L-valine [mitochondrion] + 2.2474e-07 prot_A0A0X8HUY9 [cytoplasm] => 3-methyl-2-oxobutanoate [mitochondrion] + L-glutamate [mitochondrion]
   Genes: BAT1 [A0A0X8HUY9_9SACH]

32. 2-isopropylmalate synthase, EC 2.3.3.13
   3-methyl-2-oxobutanoate + acetyl-CoA + H2O => 2-isopropylmalate + CoA + H+  (mitochondrion)
   Genes: LEU4 [A0A120K1U0_9SACH]

33. valine transaminase, mitochondiral (reversible) (No1)
   3-methyl-2-oxobutanoate [mitochondrion] + L-glutamate [mitochondrion] + 2.584e-07 prot_A0A0X8HUY9 [cytoplasm] => 2-oxoglutarate [mitochondrion] + L-valine [mitochondrion]
   Genes: BAT1 [A0A0X8HUY9_9SACH]

34. N-acteylglutamate synthase (reversible) (No1)
   CoA [mitochondrion] + H+ [mitochondrion] + N-acetyl-L-glutamate [mitochondrion] + 0.00035613 prot_A0A109UY42 [cytoplasm] => acetyl-CoA [mitochondrion] + L-glutamate [mitochondrion]
   Genes: ARG2 [A0A109UY42_9SACH]

35. citrate synthase, EC 2.3.3.1
   acetyl-CoA + H2O + oxaloacetate => citrate + CoA + H+  (mitochondrion)
   Genes: CIT1 [A0A120K2L6_9SACH]

36. citrate to cis-aconitate(3-), EC 4.2.1.3
   citrate => cis-aconitate + H2O  (mitochondrion)
   Genes: ACO1 [YLR304C]

37. cis-aconitate(3-) to isocitrate, EC 4.2.1.3
   cis-aconitate + H2O => isocitrate  (mitochondrion)
   Genes: ACO1 [YLR304C]

38. isocitrate dehydrogenase (NAD+), EC 1.1.1.41
   isocitrate + NAD => 2-oxoglutarate + CO2 + NADH  (mitochondrion)
   Genes: IDH1 [A0A109UZ47_9SACH] and IDH2 [A0A109V0J8_9SACH]

39. cis-aconitate(3-) to isocitrate (reversible), EC 4.2.1.3
   isocitrate => cis-aconitate + H2O  (mitochondrion)
   Genes: ACO1 [YLR304C]

40. citrate to cis-aconitate(3-) (reversible), EC 4.2.1.3
   cis-aconitate + H2O => citrate  (mitochondrion)
   Genes: ACO1 [YLR304C]

41. 2-aceto-2-hydroxybutanoate synthase, EC 2.2.1.6
   2-oxobutanoate + H+ + pyruvate => (S)-2-acetyl-2-hydroxybutanoate + CO2  (mitochondrion)
   Genes: (ILV6 [A0A0X8HRC3_9SACH] and ILV2 [A0A109V045_9SACH]) or ILV2 [A0A109V045_9SACH]

42. ketol-acid reductoisomerase (2-aceto-2-hydroxybutanoate) (No1)
   (S)-2-acetyl-2-hydroxybutanoate [mitochondrion] + H+ [mitochondrion] + NADPH [mitochondrion] + 0.00028345 prot_A0A109UZP0 [cytoplasm] => (2R,3R)-2,3-dihydroxy-3-methylpentanoate [mitochondrion] + NADP(+) [mitochondrion]
   Genes: ILV5 [A0A109UZP0_9SACH]

43. dihydroxy-acid dehydratase (2,3-dihydroxy-3-methylpentanoate), EC 4.2.1.9
   (2R,3R)-2,3-dihydroxy-3-methylpentanoate => (S)-3-methyl-2-oxopentanoate + H2O  (mitochondrion)
   Genes: ILV3 [A0A120K0U6_9SACH]

44. acetolactate synthase, EC 2.2.1.6
   H+ + 2 pyruvate => 2-acetyllactic acid + CO2  (mitochondrion)
   Genes: (ILV6 [A0A0X8HRC3_9SACH] and ILV2 [A0A109V045_9SACH]) or ILV2 [A0A109V045_9SACH]

45. acetohydroxy acid isomeroreductase (No1)
   2-acetyllactic acid [mitochondrion] + H+ [mitochondrion] + NADPH [mitochondrion] + 0.00028345 prot_A0A109UZP0 [cytoplasm] => (R)-2,3-dihydroxy-3-methylbutanoate [mitochondrion] + NADP(+) [mitochondrion]
   Genes: ILV5 [A0A109UZP0_9SACH]

46. dihydroxy-acid dehydratase (2,3-dihydroxy-3-methylbutanoate), EC 4.2.1.9
   (R)-2,3-dihydroxy-3-methylbutanoate => 3-methyl-2-oxobutanoate + H2O  (mitochondrion)
   Genes: ILV3 [A0A120K0U6_9SACH]

47. 2-aminoadipate transaminase, EC 2.6.1.39, 2.6.1.57, 2.6.1.7
   2-oxoadipic acid + L-glutamate => 2-oxoglutarate + L-2-aminoadipate  (cytoplasm)
   Genes: ARO8 [A0A0X8HUV6_9SACH] or BNA3 [A0A109UXD9_9SACH]

48. isoleucine transaminase, EC 2.6.1.42
   2-oxoglutarate + L-isoleucine => (S)-3-methyl-2-oxopentanoate + L-glutamate  (cytoplasm)
   Genes: BAT2 [YJR148W]

49. isoleucine transaminase (reversible), EC 2.6.1.42
   (S)-3-methyl-2-oxopentanoate + L-glutamate => 2-oxoglutarate + L-isoleucine  (cytoplasm)
   Genes: BAT2 [YJR148W]

50. leucine transaminase, EC 2.6.1.42
   2-oxoglutarate + L-leucine => 4-methyl-2-oxopentanoate + L-glutamate  (cytoplasm)
   Genes: BAT2 [YJR148W]

51. leucine transaminase (reversible), EC 2.6.1.42
   4-methyl-2-oxopentanoate + L-glutamate => 2-oxoglutarate + L-leucine  (cytoplasm)
   Genes: BAT2 [YJR148W]

52. phenylalanine transaminase, EC 2.6.1.39, 2.6.1.57
   2-oxoglutarate + L-phenylalanine => keto-phenylpyruvate + L-glutamate  (cytoplasm)
   Genes: ARO8 [A0A0X8HUV6_9SACH]

53. phenylalanine transaminase (reversible), EC 2.6.1.39, 2.6.1.57
   keto-phenylpyruvate + L-glutamate => 2-oxoglutarate + L-phenylalanine  (cytoplasm)
   Genes: ARO8 [A0A0X8HUV6_9SACH]

54. tryptophan transaminase, EC 2.6.1.39, 2.6.1.57
   2-oxoglutarate + L-tryptophan => indole-3-pyruvate + L-glutamate  (cytoplasm)
   Genes: ARO8 [A0A0X8HUV6_9SACH]

55. tyrosine transaminase, EC 2.6.1.39, 2.6.1.57
   3-(4-hydroxyphenyl)pyruvate + L-glutamate => 2-oxoglutarate + L-tyrosine  (cytoplasm)
   Genes: ARO8 [A0A0X8HUV6_9SACH]

56. valine transaminase, EC 2.6.1.42
   2-oxoglutarate + L-valine => 3-methyl-2-oxobutanoate + L-glutamate  (cytoplasm)
   Genes: BAT2 [YJR148W]

57. 2-isopropylmalate synthase, EC 2.3.3.13
   3-methyl-2-oxobutanoate + acetyl-CoA + H2O => 2-isopropylmalate + CoA + H+  (cytoplasm)
   Genes: LEU4 [A0A120K1U0_9SACH] or LEU9 [YOR108W]

58. 2-isopropylmalate hydratase (reversible) (No1)
   2-isopropylmalate + 2.9965e-05 prot_A0A0X8HVM0 => 2-isopropylmaleic acid + H2O  (cytoplasm)
   Genes: LEU1 [A0A0X8HVM0_9SACH]

59. 2-isopropylmalate hydratase (No1)
   2-isopropylmaleic acid + H2O + 2.9965e-05 prot_A0A0X8HVM0 => 2-isopropylmalate  (cytoplasm)
   Genes: LEU1 [A0A0X8HVM0_9SACH]

60. 3-isopropylmalate dehydratase (reversible) (No1)
   2-isopropylmaleic acid + H2O + 2.9965e-05 prot_A0A0X8HVM0 => (2R,3S)-3-isopropylmalate  (cytoplasm)
   Genes: LEU1 [A0A0X8HVM0_9SACH]

61. 3-isopropylmalate dehydrogenase, EC 1.1.1.85
   (2R,3S)-3-isopropylmalate + NAD => (2S)-2-isopropyl-3-oxosuccinate + H+ + NADH  (cytoplasm)
   Genes: LEU2 [A0A109UYH1_9SACH]

62. 2-oxo-4-methyl-3-carboxypentanoate decarboxylation, EC 2.6.1.42
   (2S)-2-isopropyl-3-oxosuccinate + H+ => 4-methyl-2-oxopentanoate + CO2  (cytoplasm)
   Genes: BAT2 [YJR148W]

63. 3-isopropylmalate dehydratase (No1)
   (2R,3S)-3-isopropylmalate + 2.9965e-05 prot_A0A0X8HVM0 => 2-isopropylmaleic acid + H2O  (cytoplasm)
   Genes: LEU1 [A0A0X8HVM0_9SACH]

64. valine transaminase (reversible), EC 2.6.1.42
   3-methyl-2-oxobutanoate + L-glutamate => 2-oxoglutarate + L-valine  (cytoplasm)
   Genes: BAT2 [YJR148W]

65. 2-aminoadipate transaminase (reversible), EC 2.6.1.39, 2.6.1.57, 2.6.1.7
   2-oxoglutarate + L-2-aminoadipate => 2-oxoadipic acid + L-glutamate  (cytoplasm)
   Genes: ARO8 [A0A0X8HUV6_9SACH] or BNA3 [A0A109UXD9_9SACH]

66. aspartate transaminase (reversible) (arm)
   L-glutamate + oxaloacetate => pmet_r_0216_REV  (cytoplasm)
   Genes: AAT2 [A0A0X8HUJ6_9SACH] or AAT1 [A0A125RDX8_9SACH]

67. aspartate transaminase (reversible) (No1)
   4.8393e-07 prot_A0A0X8HUJ6 + pmet_r_0216_REV => 2-oxoglutarate + L-aspartate  (cytoplasm)
   Genes: AAT2 [A0A0X8HUJ6_9SACH]

68. isocitrate dehydrogenase (NADP) (reversible), EC 1.1.1.42
   2-oxoglutarate + CO2 + NADPH => isocitrate + NADP(+)  (cytoplasm)
   Genes: IDP2 [YLR174W]

69. isocitrate dehydrogenase (NADP), EC 1.1.1.42
   isocitrate + NADP(+) => 2-oxoglutarate + CO2 + NADPH  (cytoplasm)
   Genes: IDP2 [YLR174W]

70. tyrosine transaminase (reversible), EC 2.6.1.39, 2.6.1.57
   2-oxoglutarate + L-tyrosine => 3-(4-hydroxyphenyl)pyruvate + L-glutamate  (cytoplasm)
   Genes: ARO8 [A0A0X8HUV6_9SACH]

71. aspartate transaminase (arm)
   2-oxoglutarate + L-aspartate => pmet_r_0216  (cytoplasm)
   Genes: AAT2 [A0A0X8HUJ6_9SACH] or AAT1 [A0A125RDX8_9SACH]

72. aspartate transaminase (No1)
   pmet_r_0216 + 8.6266e-07 prot_A0A0X8HUJ6 => L-glutamate + oxaloacetate  (cytoplasm)
   Genes: AAT2 [A0A0X8HUJ6_9SACH]

73. aspartate transaminase (No2)
   pmet_r_0216 + 8.6266e-07 prot_A0A125RDX8 => L-glutamate + oxaloacetate  (cytoplasm)
   Genes: AAT1 [A0A125RDX8_9SACH]

74. L-erythro-4-hydroxyglutamate:2-oxoglutarate aminotransferase (No1)
   2-oxoglutarate + erythro-4-hydroxy-L-glutamic acid + 8.6266e-07 prot_A0A0X8HUJ6 => 4-hydroxy-2-oxoglutarate + L-glutamate  (cytoplasm)
   Genes: AAT2 [A0A0X8HUJ6_9SACH]

75. cis-aconitate(3-) to isocitrate (reversible), EC 4.2.1.3
   isocitrate => cis-aconitate + H2O  (cytoplasm)
   Genes: ACO1 [YLR304C]

76. cis-aconitate(3-) to isocitrate, EC 4.2.1.3
   cis-aconitate + H2O => isocitrate  (cytoplasm)
   Genes: ACO1 [YLR304C]

77. citrate to cis-aconitate(3-), cytoplasmic (reversible), EC 4.2.1.3
   cis-aconitate + H2O => citrate  (cytoplasm)
   Genes: ACO1 [YLR304C]

78. citrate to cis-aconitate(3-), cytoplasmic, EC 4.2.1.3
   citrate => cis-aconitate + H2O  (cytoplasm)
   Genes: ACO1 [YLR304C]

79. aspartate kinase (No1)
   ATP + L-aspartate + 1.2237e-06 prot_A0A0X8HRB7 => 4-phospho-L-aspartate + ADP  (cytoplasm)
   Genes: HOM3 [A0A0X8HRB7_9SACH]

80. aspartate-semialdehyde dehydrogenase, EC 1.2.1.11
   4-phospho-L-aspartate + H+ + NADPH => L-aspartate 4-semialdehyde + NADP(+) + phosphate  (cytoplasm)
   Genes: HOM2 [A0A109UX83_9SACH]

81. aspartate transaminase (reversible) (No2)
   4.8393e-07 prot_A0A125RDX8 + pmet_r_0216_REV => 2-oxoglutarate + L-aspartate  (cytoplasm)
   Genes: AAT1 [A0A125RDX8_9SACH]